Thiamine diphosphate biosynthesis in Glomus cerebriforme

Class: Cofactor biosynthesis. Proteins placed by automatic annotation (unreviewed entries).

Sub-pathway: thiamine diphosphate from thiamine
Step 1 of 1: thiamine diphosphokinase (EC 2.7.6.2). Genes: C1645_194964 (A0A397TM29)
  thiamine + ATP = thiamine diphosphate + AMP + H(+) [RHEA:11576]
